Organism: Fragaria vesca
Source: MapMan bin assignment (PLAZA 5.0)

Genes assigned to this bin (3):
- FvH4_1g18740
- FvH4_1g18750
- FvH4_2g02340

MapMan bin: Nutrient uptake > metal homeostasis > iron > regulation > bHLH-IVa-class iron homeostasis regulator
Identifier: 25.4.2.1.7
Parent bin: Nutrient uptake > metal homeostasis > iron > regulation
